D-alanine biosynthesis in Nocardia brasiliensis ATCC 700358

Class: Amino-acid biosynthesis. Proteins placed by automatic annotation (unreviewed entries).

Sub-pathway: D-alanine from L-alanine
Step 1 of 1: alanine racemase (EC 5.1.1.1). Genes: alr (O3I_004990, K0ETG7)
  L-alanine = D-alanine [RHEA:20249]
